NAD(+) biosynthesis in Sorghum bicolor

Class: Cofactor biosynthesis. Proteins placed by automatic annotation (unreviewed entries).

Sub-pathway: iminoaspartate from L-aspartate (oxidase route)
Step 1 of 1: L-aspartate oxidase (EC 1.4.3.16). Genes: SORBI_3004G032400 (C5XTX1)
  L-aspartate + O2 = iminosuccinate + H2O2 [RHEA:25876]

Sub-pathway: nicotinate D-ribonucleotide from nicotinate
Step 1 of 1: nicotinate phosphoribosyltransferase (EC 6.3.4.21). Genes: SORBI_3001G021000 (C5WTX0), SORBI_3006G080900 (A0A1B6PKX2)
  5-phospho-alpha-D-ribose 1-diphosphate + nicotinate + ATP + H2O = nicotinate beta-D-ribonucleotide + ADP + phosphate + diphosphate [RHEA:36163]

Sub-pathway: deamido-NAD(+) from nicotinate D-ribonucleotide
Step 1 of 1: nicotinate-nucleotide adenylyltransferase (EC 2.7.7.18); nicotinamide-nucleotide adenylyltransferase (EC 2.7.7.1). Genes: SORBI_3004G342600 (C5XVU3)
  nicotinate beta-D-ribonucleotide + ATP + H(+) = deamido-NAD(+) + diphosphate [RHEA:22860]
  beta-nicotinamide D-ribonucleotide + ATP + H(+) = diphosphate + NAD(+) [RHEA:21360]

Sub-pathway: NAD(+) from deamido-NAD(+) (L-Gln route)
Step 1 of 1: NAD(+) synthase (glutamine-hydrolyzing) (EC 6.3.5.1). Genes: SORBI_3002G112700 (C5X4A1)
  deamido-NAD(+) + L-glutamine + ATP + H2O = L-glutamate + AMP + diphosphate + NAD(+) + H(+) [RHEA:24384]

Sub-pathway: quinolinate from iminoaspartate
Step 1 of 1: quinolinate synthase (EC 2.5.1.72). Genes: SORBI_3008G089500 (A0A1Z5R6I2)
  iminosuccinate + dihydroxyacetone phosphate = quinolinate + phosphate + 2 H2O + H(+) [RHEA:25888]

Not placed at a step:
Other members. Genes: SORBI_3002G291400 (C5X7Q7)
